Propanoate degradation in Stackebrandtia albiflava

Class: Organic acid metabolism. Proteins placed by automatic annotation (unreviewed entries).

Member: aconitate hydratase (EC 4.2.1.3). Genes: LX16_2062 (A0A562VEM0)
  citrate = D-threo-isocitrate [RHEA:10336]
Member: 3-isopropylmalate dehydratase (EC 4.2.1.33). Genes: leuC (LX16_0484, A0A562VAB6)
  (2R,3S)-3-isopropylmalate = (2S)-2-isopropylmalate [RHEA:32287]
